# Protein modification > phosphorylation > protein serine/threonine phosphatase superfamily > PPP Fe-Zn-dependent phosphatase families > PP7-class phosphatase

Organism: Quercus lobata
Source: MapMan bin assignment (PLAZA 5.0)

Genes assigned to this bin (4):
- LOC115959574 (zinc finger BED domain-containing protein RICESLEEPER 2-like)
- LOC115988996 (serine/threonine-protein phosphatase 7-like)
- QL01p019305
- QL09p003987

Identifier: 18.4.25.1.6
Parent bin: Protein modification > phosphorylation > protein serine/threonine phosphatase superfamily > PPP Fe-Zn-dependent phosphatase families
